AGORA2 Prevotella timonensis 4401737: Vitamin B12 metabolism
Organism: Prevotella timonensis 4401737
9 reactions and 3 genes.
Reactions are grouped by the subsystem they have in other AGORA2 strains.

- ATP + Cobinamide + H+ ⇌ Adenosyl cobinamide + triphosphate(5-) in the cytoplasm. Cobinamide adenyltransferase (EC 2.5.1.17), encoded by g.207241.CDS.2381. MetaNetX MNXR81868.
- Adenosyl cobinamide + ATP → Adenosyl cobinamide phosphate + ADP + H+ in the cytoplasm. Adenosyl cobinamide kinase (EC 2.7.1.156), no gene assigned. MetaNetX MNXR81559.
- Adenosyl cobinamide phosphate + GTP + H+ → Adenosine-GDP-cobinamide + Diphosphate in the cytoplasm. Adenosyl cobinamide phosphate guanyltransferase (EC 2.7.1.156), no gene assigned. MetaNetX MNXR356.
- Adenosine-GDP-cobinamide + N1-(alpha-D-ribosyl)-5,6-dimethylbenzimidazole → Adenosylcobalamin + GMP + H+ in the cytoplasm. Adenosylcobalamin 5-phosphate synthase (EC 3.1.3.73), no gene assigned. MetaNetX MNXR81563.
- cobalt-precorrin 8 ⇌ Cobyrinate in the cytoplasm. precorrin-8X methylmutase (EC 5.4.1.2), encoded by g.207241.CDS.515. MetaNetX MNXR82041.
- 2 S-Adenosyl-L-methionine + Coproporphyrinogen III → 2 CO2 + 2 5-Deoxyadenosine + 2 L-methionine + Protoporphyrinogen IX in the cytoplasm. Oxygen Independent coproporphyrinogen-III oxidase (EC 1.3.99.22), encoded by g.207241.CDS.860. MetaNetX MNXR1273.
- ATP + Cob(I)yrinate a,c diamide + H+ → Adenosyl cobyrinate diamide + triphosphate(5-) in the cytoplasm. cob(I)yrinic acid a,c-diamide adenosyltransferase (EC 2.5.1.17), encoded by g.207241.CDS.2381. MetaNetX MNXR82082.
- H+ + Precorrin 8 → Hydrogenobyrinate in the cytoplasm. precorrin-8X methylmutase (EC 5.4.1.2), encoded by g.207241.CDS.515. MetaNetX MNXR83577.
- N1-(5-Phospho-alpha-D-ribosyl)-5,6-dimethylbenzimidazole + H2O → phosphate + N1-(alpha-D-ribosyl)-5,6-dimethylbenzimidazole in the cytoplasm. alpha-ribazole 5-phosphate phosphatase (EC 3.1.3.-), no gene assigned. MetaNetX MNXR4671.